PRPP biosynthesis I

Organism: Oryza sativa Indica Group
Source: Plant Reactome R-OSI-1119278

Inferred computationally, by protein orthology, from the curated rice pathway; names of forms and residue numbers follow that pathway's proteins.

Part of: Nucleotide metabolism

Steps:

Reaction 1: ribose-phosphate diphosphokinase
Equation: ATP + R5P → AMP + PRPP
Takes place in: cytosol
Catalyst: ribose phosphate diphosphokinase, ribose phosphate diphosphokinase activity (EC 2.7.6.1)
Where:
  R5P = D-ribofuranose 5-phosphate(2-)
  PRPP = 5-O-phosphonato-alpha-D-ribofuranosyl diphosphate(5-)
  ribose phosphate diphosphokinase = any of BGIOSGA004374, BGIOSGA020885, BGIOSGA007203, BGIOSGA008915

Members (4): BGIOSGA004374, BGIOSGA007203, BGIOSGA008915, BGIOSGA020885